One subsystem of Path2Models BMID000000140952, a genome-scale metabolic model of Desulfotomaculum kuznetsovii (strain DSM 6115 / VKM B-1805 / 17): 5 reactions and 11 genes.
The model assigns no subsystems; reactions are grouped by the KEGG pathway of their KEGG reaction, so a group may be only a fragment of its pathway. Arrows are two-way because the pipeline did not curate directions.

- 2-oxoglutarate + L-tyrosine zwitterion ⇌ 3-(4-hydroxyphenyl)pyruvate + L-glutamate in the intracellular. L-tyrosine:2-oxoglutarate aminotransferase (EC 2.6.1.1, 2.6.1.5, 2.6.1.57, 2.6.1.9), encoded by Desku_1268 or Desku_1302 or Desku_1692.
- H(+) + H2O + dioxygen + L-tyrosine zwitterion ⇌ H(+) + NH4(+) + 3-(4-hydroxyphenyl)pyruvate + hydrogen peroxide in the intracellular. L-Tyrosine:oxygen oxidoreductase (deaminating) (EC 1.4.3.2), encoded by Desku_1268 or Desku_1302 or Desku_1692.
- pyruvate + L-tyrosine zwitterion ⇌ 3-(4-hydroxyphenyl)pyruvate + L-alanine zwitterion in the intracellular. L-tyrosine:pyruvate aminotransferase (EC 2.6.1.58), encoded by Desku_1268 or Desku_1302 or Desku_1692.
- 3,4-dihydroxyphenylethyleneglycol + NAD(+) ⇌ H(+) + NADH(2-) + 3,4-dihydroxymandelaldehyde in the intracellular. 3,4-dihydroxyphenylethyleneglycol:NAD+ oxidoreductase (EC 1.1.1.1), encoded by Desku_1273 or Desku_2952 or MetaCyc_GHV4_175_MONOMER or MetaCyc_GHV4_638_MONOMER or MetaCyc_GHV4_643_MONOMER or MetaCyc_GHV4_647_MONOMER or MetaCyc_GHV4_3000_MONOMER or MetaCyc_GHV4_3132_MONOMER.
- H(+) + NADH(2-) + (4-hydroxyphenyl)acetaldehyde ⇌ 2-(4-hydroxyphenyl)ethanol + NAD(+) in the intracellular. 4-Hydroxyphenylethanol:NAD+ oxidoreductase (EC 1.1.1.1, 1.1.1.90), encoded by MetaCyc_GHV4_175_MONOMER or MetaCyc_GHV4_638_MONOMER or MetaCyc_GHV4_643_MONOMER or MetaCyc_GHV4_647_MONOMER or MetaCyc_GHV4_3000_MONOMER or MetaCyc_GHV4_3132_MONOMER.

Subsystem: Tyrosine metabolism